Protein homeostasis > autophagy > initiation complex > multifunctional scaffold component ATG11
Utricularia gibba, MapMan bin assignment (PLAZA 5.0)

Identifier: 19.3.1.3
Parent bin: Protein homeostasis > autophagy > initiation complex

Genes assigned to this bin (1):
- unitig_37.g12751
